O-Antigen nucleotide sugar biosynthesis - Bubalus kerabau (carabao)
KEGG pathway bke00541
Organism: Bubalus kerabau (carabao) (Eukaryotes > Animals > Mammals > Artiodactyla)
The steps and any description are KEGG's general ones. This genome's genes are matched to them by orthology.
Only part of this genome's gene assignments is listed here.
Class: Metabolism > Glycan biosynthesis and metabolism

## CMP-Neu5Ac/Neu5Gc biosynthesis, animals, UDP-GlcNAc => CMP-Neu5Ac => CMP-Neu5Gc (module M00955, complete in this genome)
1) UDP-N-acetyl-alpha-D-glucosamine => N-Acetyl-D-mannosamine. UDP-N-acetyl-alpha-D-glucosamine + H2O <=> N-Acetyl-D-mannosamine + UDP (R00414, EC 3.2.1.183). Catalysed by bifunctional UDP-N-acetylglucosamine 2-epimerase / N-acetylmannosamine kinase: GNE (129650253).
2) N-Acetyl-D-mannosamine => N-Acetyl-D-mannosamine 6-phosphate. ATP + N-Acetyl-D-mannosamine <=> ADP + N-Acetyl-D-mannosamine 6-phosphate (R02705, EC 2.7.1.60). Catalysed by bifunctional UDP-N-acetylglucosamine 2-epimerase / N-acetylmannosamine kinase: GNE.
3) N-Acetyl-D-mannosamine 6-phosphate <=> N-Acetylneuraminate 9-phosphate. N-Acetylneuraminate 9-phosphate + Orthophosphate <=> N-Acetyl-D-mannosamine 6-phosphate + Phosphoenolpyruvate + H2O (R04435, EC 2.5.1.56, 2.5.1.57). Catalysed by sialic acid synthase: NANS (129651615).
4) N-Acetylneuraminate 9-phosphate => N-Acetylneuraminate. N-Acetylneuraminate 9-phosphate + H2O <=> N-Acetylneuraminate + Orthophosphate (R01805, EC 3.1.3.29). Catalysed by N-acylneuraminate-9-phosphatase: NANP (129625323).
5) N-Acetylneuraminate <=> CMP-N-acetylneuraminate. CTP + N-Acetylneuraminate <=> Diphosphate + CMP-N-acetylneuraminate (R01117, EC 2.7.7.43). Catalysed by N-acylneuraminate/3-deoxy-D-glycero-D-galacto-nononate cytidylyltransferase: CMAS (129646072).
6) CMP-N-acetylneuraminate => CMP-N-glycoloylneuraminate. CMP-N-acetylneuraminate + 2 Ferrocytochrome b5 + Oxygen + 2 H+ <=> CMP-N-glycoloylneuraminate + 2 Ferricytochrome b5 + H2O (R01115, EC 1.14.18.2). Catalysed by CMP-N-acetylneuraminate monooxygenase: 129645527.

## GDP-L-Fuc biosynthesis, GDP-Man => GDP-L-Fuc (module M01016, complete in this genome)
1) GDP-mannose => GDP-4-dehydro-6-deoxy-D-mannose. GDP-mannose <=> GDP-4-dehydro-6-deoxy-D-mannose + H2O (R00888, EC 4.2.1.47). Catalysed by GDPmannose 4,6-dehydratase: GMDS (129645368).
2) GDP-4-dehydro-6-deoxy-D-mannose => GDP-L-fucose. GDP-L-fucose + NADP+ <=> GDP-4-dehydro-6-deoxy-D-mannose + NADPH + H+ (R05692, EC 1.1.1.271). Catalysed by GDP-L-fucose synthase: GFUS (129626517).

## Further reactions
- UDP-glucose => UDP-glucuronate. UDP-glucose + H2O + 2 NAD+ <=> UDP-glucuronate + 2 NADH + 2 H+ (R00286, EC 1.1.1.22). Catalysed by UDPglucose 6-dehydrogenase: UGDH (129657784), 129658056.
- dTDP-glucose => dTDP-4-oxo-6-deoxy-D-glucose. dTDP-glucose <=> dTDP-4-oxo-6-deoxy-D-glucose + H2O (R06513, EC 4.2.1.46). Catalysed by dTDP-glucose 4,6-dehydratase: TGDS (129624629).
- D-Mannose 6-phosphate => 3-Deoxy-D-glycero-D-galacto-non-2-ulopyranosonate 9-phosphate. Phosphoenolpyruvate + D-Mannose 6-phosphate + H2O <=> 3-Deoxy-D-glycero-D-galacto-non-2-ulopyranosonate 9-phosphate + Orthophosphate (R11439, EC 2.5.1.132). Catalysed by sialic acid synthase: NANS.
- 3-Deoxy-D-glycero-D-galacto-non-2-ulopyranosonate => CMP-3-deoxy-D-glycero-D-galacto-non-2-ulopyranosonate. CTP + 3-Deoxy-D-glycero-D-galacto-non-2-ulopyranosonate <=> Diphosphate + CMP-3-deoxy-D-glycero-D-galacto-non-2-ulopyranosonate (R11441, EC 2.7.7.92). Catalysed by N-acylneuraminate/3-deoxy-D-glycero-D-galacto-nononate cytidylyltransferase: CMAS.
- D-Mannose 1-phosphate <=> GDP-mannose. GTP + D-Mannose 1-phosphate <=> Diphosphate + GDP-mannose (R00885, EC 2.7.7.13). Catalysed by mannose-1-phosphate guanylyltransferase: GMPPB (129635390), GMPPA (129646796).
- Ferrocytochrome b5 + N-Acetylneuraminate => Ferricytochrome b5 + N-Glycoloyl-neuraminate. N-Acetylneuraminate + 2 Ferrocytochrome b5 + Oxygen + 2 H+ <=> N-Glycoloyl-neuraminate + 2 Ferricytochrome b5 + H2O (R01803, EC 1.14.18.2). Catalysed by CMP-N-acetylneuraminate monooxygenase: 129645527.
- N-Glycoloyl-neuraminate <=> CMP-N-glycoloylneuraminate. CTP + N-Glycoloyl-neuraminate <=> Diphosphate + CMP-N-glycoloylneuraminate (R04215, EC 2.7.7.43). Catalysed by N-acylneuraminate/3-deoxy-D-glycero-D-galacto-nononate cytidylyltransferase: CMAS.
- N-Acetylneuraminate => N-Acetyl-D-mannosamine. N-Acetylneuraminate <=> N-Acetyl-D-mannosamine + Pyruvate (R01811, EC 4.1.3.3). Catalysed by N-acetylneuraminate lyase: NPL (129653327).
- D-Glucose 1-phosphate <=> UDP-glucose. UTP + D-Glucose 1-phosphate <=> Diphosphate + UDP-glucose (R00289, EC 2.7.7.9). Catalysed by UTP--glucose-1-phosphate uridylyltransferase: UGP2 (129623234).
- N-Acetyl-alpha-D-glucosamine 1-phosphate => UDP-N-acetyl-alpha-D-glucosamine. UTP + N-Acetyl-alpha-D-glucosamine 1-phosphate <=> Diphosphate + UDP-N-acetyl-alpha-D-glucosamine (R00416, EC 2.7.7.23). Catalysed by UDP-N-acetylglucosamine/UDP-N-acetylgalactosamine diphosphorylase: UAP1L1 (129623763), UAP1 (129656592).

## Modules complete in this genome
- CMP-Neu5Ac/Neu5Gc biosynthesis, animals, UDP-GlcNAc => CMP-Neu5Ac => CMP-Neu5Gc (M00955)
- GDP-L-Fuc biosynthesis, GDP-Man => GDP-L-Fuc (M01016)
